MapMan bin: Photosynthesis > photophosphorylation > photosystem II > photosynthetic acclimation > non-photochemical quenching (NPQ) > qE/qZ-type quenching > regulatory protein (DLDG1)
Species: Citrus clementina
Database: MapMan bin assignment (PLAZA 5.0)
Identifier: 1.1.1.5.3.1.5
Parent bin: Photosynthesis > photophosphorylation > photosystem II > photosynthetic acclimation > non-photochemical quenching (NPQ) > qE/qZ-type quenching

Genes assigned to this bin (1):
- Ciclev10033693m.g
